Sec pathway in Labrys KNU-23

Genome GCF_008330945.1 (Alphaproteobacteria); 8 of 9 orthologous groups present.

- SecA, Preprotein translocase subunit SecA (COG0653): FZC33_RS19405 (WP_149252560.1, 944 aa)
- SecB, Preprotein translocase subunit SecB (COG1952): FZC33_RS21545 (WP_149252939.1, 160 aa)
- SecE, Preprotein translocase subunit SecE (COG0690): FZC33_RS31285 (WP_068297493.1, 65 aa)
- SecG, Protein translocase subunit SecG (COG1314): FZC33_RS33140 (WP_149255011.1, 133 aa)
- SecY, Preprotein translocase subunit SecY (COG0201): FZC33_RS23740 (WP_187829561.1, 380 aa), FZC33_RS31455 (WP_149254724.1, 445 aa)
- Srp, Signal recognition particle GTPase Srp/Ffh (COG0541): FZC33_RS20700 (WP_149252791.1, 518 aa)
- FtsY, Signal recognition particle GTPase FtsY (COG0552): FZC33_RS18170 (WP_149252331.1, 416 aa)
- YidC, Membrane protein insertase Oxa1/YidC/SpoIIIJ (COG0706): FZC33_RS25515 (WP_149253663.1, 657 aa)
Not found in this genome: Oxa1 (COG1422)
